One subsystem of EMBL GEMs Flavobacterium soli DSM 19725, a genome-scale metabolic model of Flavobacterium soli DSM 19725: 57 reactions and 44 genes.
The model file names no subsystems; reactions are grouped by the subsystem or pathway that their identifiers have in BiGG, VMH, KEGG or MetaCyc, so a group may be only a fragment of its pathway.

1. 5-dehydro-D-gluconate reductase, EC 1.1.1.69
   5-Dehydro-D-gluconate + H+ + Nicotinamide adenine dinucleotide phosphate - reduced <-> D-Gluconate + Nicotinamide adenine dinucleotide phosphate  (cytosol)
   Genes: WP_026705469.1

2. Arabinose-5-phosphate isomerase, EC 5.3.1.13
   D-Ribulose 5-phosphate <-> D-Arabinose 5-phosphate  (cytosol)
   Genes: WP_026706203.1

3. N-acetylmuramate 6-phosphate hydrolase, EC 4.2.1.126
   N-acetylmuramate 6-phosphate + H2O -> N-Acetyl-D-glucosamine 6-phosphate + D-Lactate  (cytosol)
   Genes: WP_026705386.1

4. N-acetylmannosamine 6-phosphate epimerase, EC 5.1.3.9
   N-Acetyl-D-mannosamine 6-phosphate <-> N-Acetyl-D-glucosamine 6-phosphate  (cytosol)

5. Altronate hydrolase, EC 4.2.1.7
   D-Altronate -> 2-Dehydro-3-deoxy-D-gluconate + H2O  (cytosol)
   Genes: WP_026705476.1

6. 2-dehydro-3-deoxygluconokinase, EC 2.7.1.45
   2-Dehydro-3-deoxy-D-gluconate + ATP -> 2-Dehydro-3-deoxy-D-gluconate 6-phosphate + ADP + H+  (cytosol)
   Genes: WP_035694416.1

7. N-acetyl-D-mannosamine kinase, EC 2.7.1.60
   N-Acetyl-D-mannosamine + ATP -> N-Acetyl-D-mannosamine 6-phosphate + ADP + H+  (cytosol)

8. L-fucose isomerase, EC 5.3.1.3
   D Arabinose <-> D-Ribulose  (cytosol)
   Genes: WP_026704421.1

9. L-arabinose isomerase, EC 5.3.1.4
   L-Arabinose <-> L-Ribulose  (cytosol)
   Genes: WP_026705976.1

10. L-ribulokinase (L-ribulose), EC 2.7.1.16
   ATP + L-Ribulose -> ADP + H+ + L-Ribulose 5-phosphate  (cytosol)
   Genes: WP_026705974.1

11. L-ribulose-phosphate 4-epimerase, EC 5.1.3.4
   L-Ribulose 5-phosphate <-> D-Xylulose 5-phosphate  (cytosol)
   Genes: WP_026705975.1

12. Glycerol-3-phosphate dehydrogenase (NADP), EC 1.1.1.94
   Glycerol 3-phosphate + Nicotinamide adenine dinucleotide phosphate <-> Dihydroxyacetone phosphate + H+ + Nicotinamide adenine dinucleotide phosphate - reduced  (cytosol)
   Genes: WP_026703586.1

13. Alkaline phosphatase, EC 3.1.3.2
   Dihydroxyacetone phosphate + H2O -> Dihydroxyacetone + Phosphate  (cytosol)
   Genes: WP_026705674.1

14. Tagatose-bisphosphate aldolase, EC 4.1.2.40
   D-Tagatose 1,6-biphosphate <-> Dihydroxyacetone phosphate + Glyceraldehyde 3-phosphate  (cytosol)

15. D-galactose 1-phosphatase, EC 3.1.3.94
   Alpha-D-Galactose 1-phosphate + H2O -> D-Galactose + Phosphate  (periplasm)
   Genes: WP_026705638.1

16. A-galactosidase (melibiose), EC 3.2.1.22
   H2O + Melibiose -> D-Galactose + D-Glucose  (cytosol)
   Genes: WP_026705005.1

17. Galactokinase, EC 2.7.1.6
   ATP + D-Galactose <-> ADP + Alpha-D-Galactose 1-phosphate + H+  (cytosol)
   Genes: WP_026704661.1

18. UDPglucose--hexose-1-phosphate uridylyltransferase, EC 2.7.7.12
   Alpha-D-Galactose 1-phosphate + UDPglucose <-> D-Glucose 1-phosphate + UDPgalactose  (cytosol)
   Genes: WP_026704660.1

19. Phosphoglucomutase, EC 5.4.2.5
   D-Glucose 1-phosphate <-> D-Glucose 6-phosphate  (cytosol)
   Genes: WP_026704009.1 or WP_026705931.1 or WP_026705932.1

20. UDPglucose 4-epimerase, EC 5.1.3.2
   UDPglucose <-> UDPgalactose  (cytosol)
   Genes: WP_026703787.1 or WP_026704439.1 or WP_026704673.1

21. Xylose isomerase, EC 5.3.1.5
   D-Glucose <-> D-Fructose  (cytosol)
   Genes: WP_026704904.1

22. Glucuronate isomerase (D-glucuronate), EC 5.3.1.12
   D-Glucuronate <-> D-Fructuronate  (cytosol)
   Genes: WP_026704895.1 or WP_026705470.1

23. Mannonate oxidoreductase, EC 1.1.1.57
   D-Mannonate + Nicotinamide adenine dinucleotide <-> D-Fructuronate + H+ + Nicotinamide adenine dinucleotide - reduced  (cytosol)

24. Glucuronate isomerase (D-galacturonate), EC 5.3.1.12
   D-Galacturonate <-> D-Tagaturonate  (cytosol)
   Genes: WP_026704895.1 or WP_026705470.1

25. Tagaturonate reductase, EC 1.1.1.58
   D-Altronate + Nicotinamide adenine dinucleotide <-> H+ + Nicotinamide adenine dinucleotide - reduced + D-Tagaturonate  (cytosol)
   Genes: WP_026705475.1

26. Hydroxypyruvate reductase (NADH), EC 1.1.1.81
   H+ + Hydroxypyruvate + Nicotinamide adenine dinucleotide - reduced -> (R)-Glycerate + Nicotinamide adenine dinucleotide  (cytosol)
   Genes: WP_035693885.1

27. B-galactosidase, EC 3.2.1.23
   H2O + Lactose -> D-Galactose + D-Glucose  (cytosol)
   Genes: WP_026704744.1

28. B-galactosidase, EC 3.2.1.23
   H2O + Lactose -> D-Galactose + D-Glucose  (periplasm)
   Genes: WP_026704744.1

29. Lacaldehyde reductase (S-propane-1,2-diol forming), EC 1.1.1.77
   H+ + L-Lactaldehyde + Nicotinamide adenine dinucleotide - reduced <-> (S)-Propane-1,2-diol + Nicotinamide adenine dinucleotide  (cytosol)
   Genes: WP_026705555.1

30. Maltodextrin glucosidase (maltoheptaose), EC 3.2.1.20
   H2O + Maltoheptaose -> D-Glucose + Maltohexaose  (cytosol)
   Genes: WP_026704570.1 or WP_026705005.1 or WP_084625914.1

31. Maltodextrin glucosidase (maltohexaose), EC 3.2.1.20
   H2O + Maltohexaose -> D-Glucose + Maltopentaose  (cytosol)
   Genes: WP_026704570.1 or WP_026705005.1 or WP_084625914.1

32. Maltodextrin glucosidase (maltopentaose), EC 3.2.1.74
   H2O + Maltopentaose -> D-Glucose + Maltotetraose  (cytosol)
   Genes: WP_026704570.1 or WP_026705005.1 or WP_084625914.1

33. Maltodextrin glucosidase (maltotetraose)
   H2O + Maltotetraose -> D-Glucose + Maltotriose  (cytosol)
   Genes: WP_026704570.1 or WP_026705005.1 or WP_084625914.1

34. Maltodextrin glucosidase (maltotriose), EC 3.2.1.20
   H2O + Maltotriose -> D-Glucose + Maltose  (cytosol)
   Genes: WP_026704570.1 or WP_026705005.1 or WP_084625914.1

35. D-mannonate hydrolyase, EC 4.2.1.8
   D-Mannonate -> 2-Dehydro-3-deoxy-D-gluconate + H2O  (cytosol)
   Genes: WP_026704898.1

36. Phosphofructokinase, EC 2.7.1.56
   ATP + D-Tagatose 6-phosphate -> ADP + H+ + D-Tagatose 1,6-biphosphate  (cytosol)
   Genes: WP_026705587.1

37. Phosphoglycolate phosphatase, EC 3.1.3.18
   2-Phosphoglycolate + H2O -> Glycolate + Phosphate  (cytosol)
   Genes: WP_026703887.1 or WP_026705932.1

38. Phosphomannomutase, EC 5.4.2.8
   D-Mannose 1-phosphate <-> D-Mannose 6-phosphate  (cytosol)
   Genes: WP_026705108.1 or WP_026705207.1

39. Mannose-6-phosphate isomerase, EC 5.3.1.8
   D-Mannose 6-phosphate <-> D-Fructose 6-phosphate  (cytosol)
   Genes: WP_026704402.1 or WP_026706213.1

40. Pyruvate synthase
   2-Oxobutanoate + Coenzyme A + Ferredoxin (oxidized form 4:2) <-> CO2 + H+ + Propanoyl-CoA + Ferredoxin (reduced form 4:2)  (cytosol)

41. 3-methyl-2-oxobutanoate dehydrogenase (ferredoxin)
   3-Methyl-2-oxobutanoate + Coenzyme A + Ferredoxin (oxidized form 4:2) <-> CO2 + H+ + Isobutyryl-CoA + Ferredoxin (reduced form 4:2)  (cytosol)

42. 3-methyl-2-oxopentanoate dehydrogenase (ferredoxin)
   (S)-3-Methyl-2-oxopentanoate + Coenzyme A + Ferredoxin (oxidized form 4:2) <-> CO2 + H+ + 2-Methylbutanoyl-CoA + Ferredoxin (reduced form 4:2)  (cytosol)

43. Propanoyl-CoA: succinate CoA-transferase, EC 2.8.3.1
   Propanoyl-CoA + Succinate -> Propionate (n-C3:0) + Succinyl-CoA  (cytosol)

44. Acetate-CoA ligase (ADP-forming), EC 6.2.1.13
   ATP + Coenzyme A + Propionate (n-C3:0) -> ADP + Phosphate + Propanoyl-CoA  (cytosol)
   Genes: WP_026704951.1

45. Methylmalonyl-CoA mutase
   Succinyl-CoA -> (S)-Methylmalonyl-CoA  (cytosol)
   Genes: WP_026705175.1

46. Methylmalonyl-CoA decarboxylase, EC 4.1.1.9
   H+ + (S)-Methylmalonyl-CoA -> CO2 + Propanoyl-CoA  (cytosol)

47. Methylmalonyl-CoA epimerase, EC 5.1.99.1
   (R)-Methylmalonyl-CoA <-> (S)-Methylmalonyl-CoA  (cytosol)
   Genes: WP_026706018.1

48. Methylmalonyl-CoA mutase, EC 5.4.99.2
   Succinyl-CoA -> (R)-Methylmalonyl-CoA  (cytosol)
   Genes: WP_026705175.1

49. Phosphopentomutase 2 (deoxyribose), EC 5.4.2.7
   2-Deoxy-D-ribose 1-phosphate <-> 2-Deoxy-D-ribose 5-phosphate  (cytosol)

50. Deoxyribose-phosphate aldolase, EC 4.1.2.4
   2-Deoxy-D-ribose 5-phosphate -> Acetaldehyde + Glyceraldehyde 3-phosphate  (cytosol)
   Genes: WP_026704583.1

51. Aldehyde dehydrogenase (acetaldehyde, NAD), EC 1.2.1.5
   Acetaldehyde + H2O + Nicotinamide adenine dinucleotide -> Acetate + 2 H+ + Nicotinamide adenine dinucleotide - reduced  (cytosol)
   Genes: WP_026703910.1 or WP_026705555.1 or WP_026706527.1

52. Sucrose hydrolyzing enzyme, EC 3.2.1.48
   H2O + Sucrose -> D-Fructose + D-Glucose  (cytosol)
   Genes: WP_084625914.1

53. Trehalose-6-phosphate hydrolase, EC 3.2.1.93
   H2O + Alpha,alpha'-Trehalose 6-phosphate -> D-Glucose 6-phosphate + D-Glucose  (cytosol)
   Genes: WP_084625914.1

54. Xylose isomerase, EC 5.3.1.5
   D-Xylose <-> D-Xylulose  (cytosol)
   Genes: WP_026704904.1

55. Xylulokinase, EC 2.7.1.17
   ATP + D-Xylulose -> ADP + H+ + D-Xylulose 5-phosphate  (cytosol)
   Genes: WP_026704903.1 or WP_026705974.1

56. L-xylulokinase, EC 2.7.1.53
   ATP + L-Xylulose -> ADP + H+ + L-Xylulose 5-phosphate  (cytosol)
   Genes: WP_026705974.1

57. L-xylulose 5-phosphate 3-epimerase, EC 5.1.3.22
   L-Xylulose 5-phosphate -> L-Ribulose 5-phosphate  (cytosol)
   Genes: WP_026705975.1

Subsystem: Alternate Carbon Metabolism